MapMan bin: Coenzyme metabolism > S-adenosyl methionine (SAM) cycle
Species: Malus domestica
Database: MapMan bin assignment (PLAZA 5.0)
Identifier: 7.3
Parent bin: Coenzyme metabolism
Child terms with annotated genes: Coenzyme metabolism > S-adenosyl methionine (SAM) cycle > S-adenosyl methionine synthetase (8); Coenzyme metabolism > S-adenosyl methionine (SAM) cycle > S-adenosyl homocysteine hydrolase (1)

Coenzyme metabolism > S-adenosyl methionine (SAM) cycle > S-adenosyl methionine synthetase (8):
MD04G1187700, MD12G1109900, MD17G1283400, MD16G1138300, MD13G1141700, MD04G1091900, MD12G1201100, MD09G1292700

Coenzyme metabolism > S-adenosyl methionine (SAM) cycle > S-adenosyl homocysteine hydrolase (1):
- MD13G1281900
